Organism: Lactococcus protaetiae. Proteins placed by automatic annotation (unreviewed entries).

Sub-pathway: D-glyceraldehyde 3-phosphate and glycerone phosphate from D-glucose
Step 2 of 4: glucose-6-phosphate isomerase (EC 5.3.1.9). Genes: pgi (FLP15_01510, A0A514Z669)
  alpha-D-glucose 6-phosphate = beta-D-fructose 6-phosphate [RHEA:11816]
Step 3 of 4: 6-phosphofructokinase (EC 2.7.1.11). Genes: pfkA (FLP15_08180, A0A514Z971)
  beta-D-fructose 6-phosphate + ATP = beta-D-fructose 1,6-bisphosphate + ADP + H(+) [RHEA:16109]

Sub-pathway: D-glyceraldehyde 3-phosphate from glycerone phosphate
Step 1 of 1: triose-phosphate isomerase (EC 5.3.1.1). Genes: tpiA (FLP15_09215, A0A514Z9R1)
  D-glyceraldehyde 3-phosphate = dihydroxyacetone phosphate [RHEA:18585]

Sub-pathway: pyruvate from D-glyceraldehyde 3-phosphate
Step 2 of 5: phosphoglycerate kinase (EC 2.7.2.3). Genes: pgk (FLP15_04105, A0A514Z7N4)
  (2R)-3-phosphoglycerate + ATP = (2R)-3-phospho-glyceroyl phosphate + ADP [RHEA:14801]
Step 3 of 5: phosphoglycerate mutase (2,3-diphosphoglycerate-dependent) (EC 5.4.2.11); phosphoglycerate mutase (2,3-diphosphoglycerate-independent) (EC 5.4.2.12). Genes: gpmA (FLP15_04555, A0A514Z7V2)
  (2R)-2-phosphoglycerate = (2R)-3-phosphoglycerate [RHEA:15901]
Step 4 of 5: phosphopyruvate hydratase (EC 4.2.1.11). Genes: eno (FLP15_06130, A0A514Z896), eno (FLP15_08640, A0A514Z9E2)
  (2R)-2-phosphoglycerate = phosphoenolpyruvate + H2O [RHEA:10164]
Step 5 of 5: pyruvate kinase (EC 2.7.1.40). Genes: pyk (FLP15_08185, A0A514Z968)
  pyruvate + ATP = phosphoenolpyruvate + ADP + H(+) [RHEA:18157]

Pathway: glycolysis (carbohydrate degradation) in Lactococcus protaetiae.
